Organism: Physcomitrium patens
Source: MapMan bin assignment (MapMan store resource 542)

Genes assigned to this bin (1):
- pp3c10_3330v3.1

MapMan bin: Photosynthesis > photophosphorylation > linear electron flow > ferredoxin-NADP reductase (FNR) activity > FNR membrane-tethering > FNR-interacting protein (TIC62)
Identifier: 1.1.5.2.2.2
Parent bin: Photosynthesis > photophosphorylation > linear electron flow > ferredoxin-NADP reductase (FNR) activity > FNR membrane-tethering
